α-linolenate biosynthesis I (plants and red algae)

Organism: Eucalyptus grandis
Source: EgrandisCyc enzyme list, placed on PMN pathways by enzyme name (computationally predicted pathway/genome database)

Steps:
1. a [glycerolipid]-linoleate + 2 reduced ferredoxin [iron-sulfur] cluster + dioxygen + 2 H+ => a [glycerolipid]-α-linolenate + 2 oxidized ferredoxin [iron-sulfur] cluster + 2 H2O (EC 1.14.19.35; RXN-9667)
   enzyme: linolenoyl-lipid 15-desaturase, encoded by Eucgr.A00526, Eucgr.J00200
2. a [glycerolipid]-linoleate + 2 ferrocytochrome b5 + dioxygen + 2 H+ => a [glycerolipid]-α-linolenate + 2 ferricytochrome b5 + 2 H2O (EC 1.14.19.25; RXN-16046)
   enzyme: linolenoyl-lipid 15-desaturase, encoded by Eucgr.A00526, Eucgr.J00200

Genes (2): Eucgr.A00526, Eucgr.J00200

Identifier: PWY-5997
Pathway class: α-Linolenate Biosynthesis
Linked pathways: a [glycerolipid]-α-linolenate -> arachidonate biosynthesis I (6-desaturase, lower eukaryotes)
Evidence in the reference record: computational

Summary (from the reference record of this pathway):
General Background α-linolenate (often refferred to as simply linolenate) is a polyunsaturated fatty acid (18:3) that is an important constituent of plant membranes. It is also known as an ω-3 fatty acid, referring to the position of the first double bond from the methyl end of the fatty acid. Seed oils are the richest sources of α-linolenate, especially those of rapeseed (canola), soybeans, walnuts, flaxseed (Linseed), perilla, chia and hemp. It is also common in the lipids that are found in thylakoid membranes in the green leaves of broadleaf plants, and in cyanobacteria and alga [PMID 4621688, 414660]. α-linolenate is an essential fatty acid for animals, and is considered an essential dietary requirement for all mammals. About This Pathway In all plant tissues, the major glycerolipids are first synthesized using only palmityl (16:0) and oleoyl (18:1) acyl groups, the products of the plastidic saturated fatty acid synthesis (see palmitate biosynthesis II (bacteria and plants), stearate biosynthesis II (plants) and oleate biosynthesis I (plants)). Subsequent desaturation of the fatty acids to the highly unsaturated forms typical of the membranes of plant cells is carried while they are already attached to lipids. Most of the oleoyl-[acp] is released from the [acp]-moiety and exported from the plastid to the endoplasmic reticulum (ER), and is converted to oleoyl-CoA in the process by the plastidic acyl-CoA synthetase. The oleoyl-CoA is incorporated into lipids, forming a 1,2-diacyl-sn-glycerol-3-phosphate, a diacylglycerol, and a phosphatidylcholine. Further desaturation of the oleoyl groups to linoleoyl groups in the ER occurrs while incorporated into lipids. The first step, which produces a lipid linoleoyl group, is catalyzed by the fatty acyl Δ15 desaturase (endoplasmic reticulum), encoded by the FAD2 gene. The second step, which produces a lipid α-linolenoyl group, is catalyzed by the FAD3-encoded fatty acyl Δ15 desaturase (endoplasmic reticulum). A smaller portion of the oleoyl-[acp] molecules can be incorporated into a 1,2-diacyl-sn-glycerol-3-phosphate and a diacylglycerol within the chloroplast. In this case, the desaturation to a lipid linoleoyl group occurs by a plastidic desaturase, which is encoded by the FAD6 gene, and further desaturation into a lipid α-linolenoyl group is catalyzed by two plastidic desaturases, encoded by the FAD7 and FAD8 genes [PMID 12232435, 11814526].
